# Starch and sucrose metabolism - Spirosoma endbachense
KEGG pathway senf00500
Organism: Spirosoma endbachense (Prokaryotes > Bacteria > Bacteroidota > Spirosoma)
Genes are placed on KEGG's reference pathway by orthology. The organism may not use every step.
Class: Metabolism > Carbohydrate metabolism

Trehalose biosynthesis, D-glucose-1P => trehalose (module M00565, partly present)
1) D-Glucose 1-phosphate => ADP-glucose. Reaction R00948. No gene is listed for this step.
2) ADP-glucose => Amylose. ADP-glucose + Amylose <=> ADP + Amylose (R02421, EC 2.4.1.21). Catalysed by starch synthase: GJR95_33600.
3) Amylose <=> Starch (R02110, EC 2.4.1.18). Catalysed by 1,4-alpha-glucan branching enzyme: GJR95_08905, glgB (GJR95_21200).
4) Starch => Maltodextrin. Starch + n H2O <=> (n+1) Maltodextrin (R11261, EC 3.2.1.68). Catalysed by isoamylase: glgX (GJR95_03165), glgX (GJR95_13620).
5) Maltodextrin <=> 1-alpha-D-[(1->4)-alpha-D-Glucosyl](n-1)-alpha-D-glucopyranoside (R01824, EC 5.4.99.15). Catalysed by (1->4)-alpha-D-glucan 1-alpha-D-glucosylmutase: treY (GJR95_29620).
6) 1-alpha-D-[(1->4)-alpha-D-Glucosyl](n-1)-alpha-D-glucopyranoside => alpha,alpha-Trehalose. 1-alpha-D-[(1->4)-alpha-D-Glucosyl](n-1)-alpha-D-glucopyranoside + H2O <=> alpha,alpha-Trehalose + Maltodextrin (R11256, EC 3.2.1.141). Catalysed by maltooligosyltrehalose trehalohydrolase: treZ (GJR95_29615).

Glycogen biosynthesis, glucose-1P => glycogen/starch (module M00854, partly present)
1) D-Glucose 1-phosphate => UDP-glucose. UTP + D-Glucose 1-phosphate <=> Diphosphate + UDP-glucose (R00289, EC 2.7.7.9). Catalysed by UTP--glucose-1-phosphate uridylyltransferase: galU (GJR95_39735).
2) UDP-glucose => Amylose. UDP-glucose + Amylose <=> UDP + Amylose (R00292, EC 2.4.1.11). Catalysed by glycogen synthase: GJR95_27845.
3) From the substrate of step 1: D-Glucose 1-phosphate => ADP-glucose. Reaction R00948. No gene is listed for this step.
4) ADP-glucose => Amylose. Reaction R02421 (GJR95_33600), as in step 2 of module M00565.
5) Amylose => Starch. Reaction R02110 (GJR95_08905, glgB), as in step 3 of module M00565.

Further reactions
- Starch => D-Glucose 1-phosphate. Starch + Orthophosphate <=> Amylose + D-Glucose 1-phosphate (R02111, EC 2.4.1.1). Catalysed by 4-alpha-glucanotransferase: malQ (GJR95_27935).
- D-Glucose 1-phosphate <=> D-Glucose 6-phosphate (R08639, EC 5.4.2.2). Catalysed by phosphoglucomutase: GJR95_19765.
- D-Glucose => D-Glucose 6-phosphate. ATP + D-Glucose <=> ADP + D-Glucose 6-phosphate (R00299, EC 2.7.1.2). Catalysed by glucokinase: GJR95_15930, GJR95_22370, GJR95_25580, GJR95_28775, GJR95_37280, GJR95_37305.
- alpha,alpha-Trehalose => D-Glucose. alpha,alpha-Trehalose + H2O <=> 2 D-Glucose (R00010, EC 3.2.1.28). Catalysed by alpha,alpha-trehalase: treF (GJR95_09565).
- beta-D-Glucose 1-phosphate <=> D-Glucose 6-phosphate (R11310, EC 5.4.2.6). Catalysed by beta-phosphoglucomutase: pgmB (GJR95_40250).
- D-Glucose 6-phosphate <=> D-Fructose 6-phosphate (R00771, EC 5.3.1.9). Catalysed by glucose-6-phosphate isomerase: GJR95_03935.
- UDP-glucose + D-Glucose 6-phosphate => alpha,alpha'-Trehalose 6-phosphate. UDP-glucose + alpha-D-Glucose 6-phosphate <=> UDP + alpha,alpha'-Trehalose 6-phosphate (R02737, EC 2.4.1.15). Catalysed by trehalose 6-phosphate synthase/phosphatase: GJR95_34440.
- alpha,alpha'-Trehalose 6-phosphate => alpha,alpha-Trehalose. alpha,alpha'-Trehalose 6-phosphate + H2O <=> alpha,alpha-Trehalose + Orthophosphate (R02778, EC 3.1.3.12). Catalysed by trehalose 6-phosphate synthase/phosphatase: GJR95_34440.
- alpha-Maltose 1-phosphate => Amylose. alpha-Maltose 1-phosphate + Amylose(n) <=> Orthophosphate + Amylose(n+2) (R09994, EC 2.4.99.16). Catalysed by starch synthase (maltosyl-transferring): GJR95_12845.
- Cellobiose => D-Glucose. Cellobiose + H2O <=> 2 D-Glucose (R00306, EC 3.2.1.21). Catalysed by beta-glucosidase: GJR95_35055, GJR95_37825, GJR95_37890; beta-glucosidase: GJR95_03590.
- Cellulose => Cellodextrin. Cellulose + H2O <=> Cellulose + Cellodextrin (R11307, EC 3.2.1.4). Catalysed by endoglucanase: GJR95_00810, GJR95_20570, GJR95_37525.
- Cellodextrin => Cellobiose + D-Glucose. Cellodextrin + (n-2) H2O <=> (n-2) D-Glucose + Cellobiose (R02887, EC 3.2.1.21). Catalysed by beta-glucosidase: GJR95_35055, GJR95_37825, GJR95_37890; beta-glucosidase: GJR95_03590.
- Cellodextrin <=> Cellobiose (R11308, EC 3.2.1.4). Catalysed by endoglucanase: GJR95_00810, GJR95_20570, GJR95_37525.
- ADP-glucose => D-Glucose 1-phosphate. ADP-glucose + H2O <=> AMP + D-Glucose 1-phosphate (R00951, EC 3.6.1.21). Catalysed by ADP-sugar diphosphatase: GJR95_27635.
- Starch => D-Glucose. Starch + H2O <=> D-Glucose + Starch (R01790, EC 3.2.1.3). Catalysed by glucan 1,4-alpha-glucosidase: GJR95_33635.
- Starch <=> Dextrin + Maltose (R02112, EC 3.2.1.1). Catalysed by alpha-amylase: GJR95_14420.
- Maltose => D-Glucose. Maltose + H2O <=> 2 D-Glucose (R00028, EC 3.2.1.20). Catalysed by alpha-glucosidase: GJR95_00165, GJR95_00225, GJR95_05995, GJR95_16385.
- Maltose => D-Glucose + beta-D-Glucose 1-phosphate. Maltose + Orthophosphate <=> D-Glucose + beta-D-Glucose 1-phosphate (R01555, EC 2.4.1.8). Catalysed by maltose phosphorylase: GJR95_06750.
- Maltose => D-Glucose + Amylose. Amylose + n D-Glucose <=> n Maltose (R05196, EC 2.4.1.25). Catalysed by 4-alpha-glucanotransferase: malQ.
- Dextrin => D-Glucose. Dextrin + H2O <=> D-Glucose + Dextrin (R01791, EC 3.2.1.3). Catalysed by glucan 1,4-alpha-glucosidase: GJR95_33635.
- Maltodextrin => Maltose. Maltodextrin + H2O <=> Maltose (R11262, EC 3.2.1.1). Catalysed by alpha-amylase: GJR95_14420.
- Sucrose => D-Glucose + D-Fructose. Sucrose + H2O <=> D-Fructose + D-Glucose (R00801, EC 3.2.1.20). Catalysed by alpha-glucosidase: GJR95_00165, GJR95_00225, GJR95_05995, GJR95_16385.
- D-Fructose => D-Fructose 6-phosphate. ATP + D-Fructose <=> ADP + D-Fructose 6-phosphate (R00760, EC 2.7.1.4). Catalysed by fructokinase: GJR95_07020, GJR95_07940, GJR95_34745.
- beta-D-Glucoside => D-Glucose. beta-D-Glucoside + H2O <=> D-Glucose + ROH (R03527, EC 3.2.1.21). Catalysed by beta-glucosidase: GJR95_35055, GJR95_37825, GJR95_37890; beta-glucosidase: GJR95_03590.
